Organism: Methylophaga frappieri. Proteins placed by automatic annotation (unreviewed entries).

Sub-pathway: L-threonine from L-aspartate
Step 1 of 5: aspartate kinase (EC 2.7.2.4). Genes: Q7C_223 (I1YER1), Q7C_342 (I1YF27)
  L-aspartate + ATP = 4-phospho-L-aspartate + ADP [RHEA:23776]
Step 2 of 5: aspartate-semialdehyde dehydrogenase (EC 1.2.1.11). Genes: asd (Q7C_2522, I1YL50)
  L-aspartate 4-semialdehyde + phosphate + NADP(+) = 4-phospho-L-aspartate + NADPH + H(+) [RHEA:24284]
Step 3 of 5: homoserine dehydrogenase (EC 1.1.1.3). Genes: Q7C_1341 (I1YHU8)
  L-homoserine + NAD(+) = L-aspartate 4-semialdehyde + NADH + H(+) [RHEA:15757]
Step 4 of 5: homoserine kinase (EC 2.7.1.39). Genes: thrB (Q7C_2236, I1YKC9)
  L-homoserine + ATP = O-phospho-L-homoserine + ADP + H(+) [RHEA:13985]
Step 5 of 5: threonine synthase (EC 4.2.3.1). Genes: Q7C_1340 (I1YHU7)
  O-phospho-L-homoserine + H2O = L-threonine + phosphate [RHEA:10840]

Pathway: L-threonine biosynthesis (amino-acid biosynthesis) in Methylophaga frappieri.
